Organism: Elioraea tepida MS-P2, genome GCF_019203965.1 (Alphaproteobacteria); 2 of 17 orthologous groups of one pathway present.

- Ycf3, Photosystem I assembly protein Ycf3, contains TPR repeats (COG5713): KO353_RS02735 (WP_218286241.1, 221 aa)
- Ycf37, Photosystem I assembly protein Ycf37, contains TPR repeats (COG5714): KO353_RS14780 (WP_218285544.1, 187 aa)
Not found in this genome: PsaA (COG5701), PsaB (COG5702), PsaC (COG5703), PsaD (COG5704), PsaE (COG5705), PsaF (COG5706), PsaI (COG5707), PsaJ (COG5708), PsaK (COG5709), PsaL (COG5710), PsaM (COG5711), Ycf4 (COG5712), Ycf33 (COG5715), LHCA5 (COG5743), PsaX (COG5745)

Pathway or system: Photosystem I.
